A KEGG organism pathway
Organism: Deinococcus metallilatus (Prokaryotes > Bacteria > Deinococcota > Deinococcus)
Genes are placed on KEGG's reference pathway by orthology. The organism may not use every step.

[Reaction sequence 1]
Step 1: Acetyl-CoA + Oxaloacetate <=> Citrate. Citrate + CoA <=> Acetyl-CoA + H2O + Oxaloacetate (R00351, EC 2.3.3.1, 2.3.3.3, 2.3.3.5). Catalysed by citrate synthase: E5F05_20560; 2-methylcitrate synthase: E5F05_10230; citrate (Re)-synthase: E5F05_20565.
Step 2: Citrate <=> Isocitrate. Citrate <=> cis-Aconitate + H2O (R01325, EC 4.2.1.3). Catalysed by aconitate hydratase A / 2-methylisocitrate dehydratase: acnA (E5F05_09685). Then: Isocitrate <=> cis-Aconitate + H2O (R01900, EC 4.2.1.3). Catalysed by aconitate hydratase A / 2-methylisocitrate dehydratase: acnA. Alternatively: Citrate <=> Isocitrate (R01324, EC 4.2.1.3). Catalysed by aconitate hydratase A / 2-methylisocitrate dehydratase: acnA.
Step 3: Isocitrate => 2-Oxoglutarate. Isocitrate + NADP+ <=> Oxalosuccinate + NADPH + H+ (R01899, EC 1.1.1.42). Catalysed by isocitrate dehydrogenase: E5F05_13910. Then: Oxalosuccinate <=> 2-Oxoglutarate + CO2 (R00268, EC 1.1.1.42). Catalysed by isocitrate dehydrogenase: E5F05_13910. Alternatively: Isocitrate + NADP+ <=> 2-Oxoglutarate + CO2 + NADPH + H+ (R00267, EC 1.1.1.42). Catalysed by isocitrate dehydrogenase: E5F05_13910.
Step 4: 2-Oxoglutarate + Enzyme N6-(lipoyl)lysine => [Dihydrolipoyllysine-residue succinyltransferase] S-succinyldihydrolipoyllysine. 2-Oxoglutarate + Thiamin diphosphate <=> 3-Carboxy-1-hydroxypropyl-ThPP + CO2 (R00621, EC 1.2.4.2). Catalysed by 2-oxoglutarate dehydrogenase E1 component: E5F05_06685. Then: 3-Carboxy-1-hydroxypropyl-ThPP + Enzyme N6-(lipoyl)lysine <=> [Dihydrolipoyllysine-residue succinyltransferase] S-succinyldihydrolipoyllysine + Thiamin diphosphate (R03316, EC 1.2.4.2). Catalysed by 2-oxoglutarate dehydrogenase E1 component: E5F05_06685. Alternatively: 2-Oxoglutarate + Enzyme N6-(lipoyl)lysine <=> [Dihydrolipoyllysine-residue succinyltransferase] S-succinyldihydrolipoyllysine + CO2 (R01700, EC 1.2.4.2). Catalysed by 2-oxoglutarate dehydrogenase E1 component: E5F05_06685.
Step 5: [Dihydrolipoyllysine-residue succinyltransferase] S-succinyldihydrolipoyllysine <=> Succinyl-CoA + Enzyme N6-(dihydrolipoyl)lysine. Succinyl-CoA + Enzyme N6-(dihydrolipoyl)lysine <=> CoA + [Dihydrolipoyllysine-residue succinyltransferase] S-succinyldihydrolipoyllysine (R02570, EC 2.3.1.61). Catalysed by 2-oxoglutarate dehydrogenase E2 component (dihydrolipoamide succinyltransferase): odhB (E5F05_06680).
Step 6: Enzyme N6-(dihydrolipoyl)lysine <=> Enzyme N6-(lipoyl)lysine. Enzyme N6-(dihydrolipoyl)lysine + NAD+ <=> Enzyme N6-(lipoyl)lysine + NADH + H+ (R07618, EC 1.8.1.4). Catalysed by dihydrolipoyl dehydrogenase: lpdA (E5F05_06765), lpdA (E5F05_07665).
Step 7: Succinyl-CoA <=> Succinate. ATP + Succinate + CoA <=> ADP + Orthophosphate + Succinyl-CoA (R00405, EC 6.2.1.5). Catalysed by succinyl-CoA synthetase alpha subunit: sucD (E5F05_13540); succinyl-CoA synthetase beta subunit: sucC (E5F05_13535).
Step 8: Succinate <=> Fumarate. Quinone + Succinate <=> Hydroquinone + Fumarate (R02164, EC 1.3.5.1). Catalysed by succinate dehydrogenase flavoprotein subunit: E5F05_11770; succinate dehydrogenase iron-sulfur subunit: E5F05_11765; succinate dehydrogenase cytochrome b subunit: sdhC (E5F05_11780); succinate dehydrogenase membrane anchor subunit: E5F05_11775.
Step 9: Fumarate <=> (S)-Malate. (S)-Malate <=> Fumarate + H2O (R01082, EC 4.2.1.2). Catalysed by fumarate hydratase, class II: fumC (E5F05_20920).
Step 10: (S)-Malate <=> Oxaloacetate. (S)-Malate + NAD+ <=> Oxaloacetate + NADH + H+ (R00342, EC 1.1.1.37). Catalysed by malate dehydrogenase: E5F05_19260.

[Reaction sequence 2]
Step 1: Pyruvate + Thiamin diphosphate => 2-(alpha-Hydroxyethyl)thiamine diphosphate. Pyruvate + Thiamin diphosphate <=> 2-(alpha-Hydroxyethyl)thiamine diphosphate + CO2 (R00014, EC 1.2.4.1). Catalysed by pyruvate dehydrogenase E1 component subunit alpha: pdhA (E5F05_10165); pyruvate dehydrogenase E1 component subunit beta: E5F05_10160; pyruvate dehydrogenase E1 component: aceE (E5F05_17985).
Step 2: 2-(alpha-Hydroxyethyl)thiamine diphosphate + Enzyme N6-(lipoyl)lysine <=> [Dihydrolipoyllysine-residue acetyltransferase] S-acetyldihydrolipoyllysine + Thiamin diphosphate (R03270, EC 1.2.4.1). Catalysed by pyruvate dehydrogenase E1 component subunit alpha: pdhA; pyruvate dehydrogenase E1 component subunit beta: E5F05_10160; pyruvate dehydrogenase E1 component: aceE.
Step 3: [Dihydrolipoyllysine-residue acetyltransferase] S-acetyldihydrolipoyllysine <=> Acetyl-CoA + Enzyme N6-(dihydrolipoyl)lysine. Acetyl-CoA + Enzyme N6-(dihydrolipoyl)lysine <=> CoA + [Dihydrolipoyllysine-residue acetyltransferase] S-acetyldihydrolipoyllysine (R02569, EC 2.3.1.12). Catalysed by pyruvate dehydrogenase E2 component (dihydrolipoyllysine-residue acetyltransferase): aceF (E5F05_17980).
Alternative to steps 1-3: Pyruvate => Acetyl-CoA. Pyruvate + CoA + NAD+ <=> Acetyl-CoA + CO2 + NADH + H+ (R00209, EC 1.2.1.104). Catalysed by pyruvate dehydrogenase E1 component subunit alpha: pdhA; pyruvate dehydrogenase E1 component subunit beta: E5F05_10160; pyruvate dehydrogenase E1 component: aceE; dihydrolipoyl dehydrogenase: lpdA; pyruvate dehydrogenase E2 component (dihydrolipoyllysine-residue acetyltransferase): aceF.
Step 4: Enzyme N6-(dihydrolipoyl)lysine <=> Enzyme N6-(lipoyl)lysine. Reaction R07618 (lpdA), as in step 6 of reaction sequence 1.

[Further reactions]
Oxaloacetate => Phosphoenolpyruvate. ATP + Oxaloacetate <=> ADP + Phosphoenolpyruvate + CO2 (R00341, EC 4.1.1.49). Catalysed by phosphoenolpyruvate carboxykinase (ATP): pckA (E5F05_14130).

This pathway is Citrate cycle (TCA cycle) - Deinococcus metallilatus.
KEGG pathway dmb00020
Class: Metabolism > Carbohydrate metabolism

[Modules complete in this genome]
Citrate cycle, first carbon oxidation, oxaloacetate => 2-oxoglutarate (M00010)
Citrate cycle, second carbon oxidation, 2-oxoglutarate => oxaloacetate (M00011)
Gluconeogenesis, oxaloacetate => fructose-6P (M00003)
Citrate cycle (TCA cycle, Krebs cycle) (M00009)
Pyruvate oxidation, pyruvate => acetyl-CoA (M00307)
